Fructose and mannose metabolism in Paraburkholderia fungorum
Subsystem of Paraburkholderia_fungorum_MAG_02_testmultiplegenomes (TheMEMOLab/SalmonMicrobialGenomeAtlas_SMGA), a genome-scale metabolic model of Paraburkholderia fungorum. It holds 8 reactions and 8 genes.
The model file names no subsystems; reactions are grouped by the subsystem or pathway that their identifiers have in BiGG, VMH, KEGG or MetaCyc, so a group may be only a fragment of its pathway.

1. D Glucitol NAD plus 2 oxidoreductase (R_rxn00634), EC 1.1.1.124, 1.1.1.138, 1.1.1.14
   NAD+ + D-Sorbitol ⇌ H+ + NADH + D-Fructose  (cytosol)
   Genes: Paraburkholderia_fungorum_MAG_02__testmultiplegenomes.RAST.CDS.1153

2. D mannose aldose ketose isomerase (R_rxn00636), EC 5.3.1.7
   D-Mannose ⇌ D-Fructose  (cytosol)
   Genes: Paraburkholderia_fungorum_MAG_02__testmultiplegenomes.RAST.CDS.363

3. D Fructose 1 phosphate D glyceraldehyde 3 phosphate lyase (R_rxn01870), EC 4.1.2.13
   D-Fructose 1-phosphate ⇌ Dihydroxyacetone phosphate + D-Glyceraldehyde  (cytosol)
   Genes: Paraburkholderia_fungorum_MAG_02__testmultiplegenomes.RAST.CDS.7945

4. GDP L fucose NADP plus 4 oxidoreductase 3 5 epimerizing (R_rxn03962), EC 1.1.1.271
   NADP+ + GDP-L-fucose ⇌ H+ + NADPH + GDP-4-dehydro-6-deoxy-D-mannose  (cytosol)
   Genes: Paraburkholderia_fungorum_MAG_02__testmultiplegenomes.RAST.CDS.8473

5. GDP mannose mannophosphohydrolase (R_rxn00639), EC 3.6.1.-, 3.6.1.21
   H2O + GDP-D-mannose ⇌ 2 H+ + GMP + D-Mannose 1-phosphate  (cytosol)
   Genes: Paraburkholderia_fungorum_MAG_02__testmultiplegenomes.RAST.CDS.798

6. GDP D mannose 1 phosphate guanylyltransferase (R_rxn00640), EC 2.7.7.22
   GDP + D-Mannose 1-phosphate → Phosphate + GDP-D-mannose  (cytosol)
   Genes: Paraburkholderia_fungorum_MAG_02__testmultiplegenomes.RAST.CDS.2515 or Paraburkholderia_fungorum_MAG_02__testmultiplegenomes.RAST.CDS.8468

7. GDP mannose 4 6 hydro lyase GDP 4 dehydro 6 deoxy D mannose forming (R_rxn00642), EC 4.2.1.47
   GDP-D-mannose → H2O + GDP-4-dehydro-6-deoxy-D-mannose  (cytosol)
   Genes: Paraburkholderia_fungorum_MAG_02__testmultiplegenomes.RAST.CDS.8472

8. GTP alpha D mannose 1 phosphate guanylyltransferase (R_rxn00641), EC 2.7.7.13
   GTP + D-Mannose 1-phosphate → Diphosphate + GDP-D-mannose  (cytosol)
   Genes: Paraburkholderia_fungorum_MAG_02__testmultiplegenomes.RAST.CDS.8468 or Paraburkholderia_fungorum_MAG_02__testmultiplegenomes.RAST.CDS.2515

Genes: Paraburkholderia_fungorum_MAG_02__testmultiplegenomes.RAST.CDS.1153, Paraburkholderia_fungorum_MAG_02__testmultiplegenomes.RAST.CDS.363, Paraburkholderia_fungorum_MAG_02__testmultiplegenomes.RAST.CDS.798, Paraburkholderia_fungorum_MAG_02__testmultiplegenomes.RAST.CDS.2515, Paraburkholderia_fungorum_MAG_02__testmultiplegenomes.RAST.CDS.8468, Paraburkholderia_fungorum_MAG_02__testmultiplegenomes.RAST.CDS.8472, Paraburkholderia_fungorum_MAG_02__testmultiplegenomes.RAST.CDS.7945, Paraburkholderia_fungorum_MAG_02__testmultiplegenomes.RAST.CDS.8473